# Valine, leucine and isoleucine degradation - Gardnerella vaginalis HMP9231
KEGG pathway gvh00280
Organism: Gardnerella vaginalis HMP9231 (Prokaryotes > Bacteria > Actinomycetota > Gardnerella)
Projected from a reference pathway through KEGG orthologs, so not all of it need apply to this organism.
Class: Metabolism > Amino acid metabolism

Reactions
- L-Leucine <=> 4-Methyl-2-oxopentanoate. L-Leucine + 2-Oxoglutarate <=> 4-Methyl-2-oxopentanoate + L-Glutamate (R01090, EC 2.6.1.42). Catalysed by branched-chain amino acid aminotransferase: ilvE (HMPREF9231_0841).
- Propanoyl-CoA => (S)-Methylmalonyl-CoA. ATP + Propanoyl-CoA + HCO3- <=> ADP + Orthophosphate + (S)-Methylmalonyl-CoA (R01859, EC 6.4.1.3). Catalysed by propionyl-CoA carboxylase beta subunit: HMPREF9231_0304; acetyl-CoA/propionyl-CoA/long-chain acyl-CoA carboxylase, biotin carboxylase, biotin carboxyl carrier protein: HMPREF9231_0303.
- Acetyl-CoA <=> Acetoacetyl-CoA. 2 Acetyl-CoA <=> CoA + Acetoacetyl-CoA (R00238, EC 2.3.1.9). Catalysed by acetyl-CoA C-acetyltransferase: HMPREF9231_0432.
- Acetyl-CoA + Acetoacetyl-CoA => (S)-3-Hydroxy-3-methylglutaryl-CoA. (S)-3-Hydroxy-3-methylglutaryl-CoA + CoA <=> Acetyl-CoA + H2O + Acetoacetyl-CoA (R01978, EC 2.3.3.10). Catalysed by hydroxymethylglutaryl-CoA synthase: HMPREF9231_0430.
- L-Valine <=> 3-Methyl-2-oxobutanoic acid. L-Valine + 2-Oxoglutarate <=> 3-Methyl-2-oxobutanoic acid + L-Glutamate (R01214, EC 2.6.1.42). Catalysed by branched-chain amino acid aminotransferase: ilvE.
- L-Isoleucine <=> (S)-3-Methyl-2-oxopentanoic acid. L-Isoleucine + 2-Oxoglutarate <=> (S)-3-Methyl-2-oxopentanoic acid + L-Glutamate (R02199, EC 2.6.1.42). Catalysed by branched-chain amino acid aminotransferase: ilvE.
